Organism: Bos taurus

Reactions catalysed:
Coproporphyrinogen III + Oxygen + 2 Hydrogen => Protoporphyrinogen IX + 2 Carbon dioxide + 2 Water

Enzyme or complex: Coproporphyrinogen-III oxidase, mitochondrial (Coproporphyrinogen oxidase, CPOX, UniProt E1BKY9)